One subsystem of 1307443.5 (emmamglass/ProbioticsAndWomensHealth), a genome-scale metabolic model of Fusobacterium hwasookii ChDC F206: 5 reactions and 11 genes.
The model file names no subsystems; reactions are grouped by the subsystem or pathway that their identifiers have in BiGG, VMH, KEGG or MetaCyc, so a group may be only a fragment of its pathway.
Gene identifiers with a prefix, such as cbac:JI75_07490, appear to be sequence matches in KEGG and can belong to other species.

reaction | equation | compartment | EC | gene rule | PMID
Hydroxylamine Reductase (Nadh) | NADH + Hydroxylamine + 2 H+ → NAD + H2O + NH3 | cytosol | 1.7.1.10, 1.7.99.1 | cbac:JI75_07490 or fhw:RN87_06320 | -
reduced ferredoxin:dinitrogen oxidoreductase (ATP-hydrolysing) | N2 + 8 Reducedferredoxin + 16 H2O + 16 ATP ⇌ 8 Oxidizedferredoxin + H2 + 16 ADP + 16 Phosphate + 2 NH3 + 6 H+ | cytosol | 1.18.6.1 | fhw:RN87_10125 or taz:TREAZ_1479 or dwd:DSCW_30950 | -
ATP:carbamate phosphotransferase | Carbamate + ATP ⇌ ADP + Carbamoylphosphate | cytosol | 2.7.2.2 | fhw:RN87_05160 or fhw:RN87_05155 | -
ethylnitronate:oxygen 2-oxidoreductase (nitrite-forming) | Ethylnitronate + O2 + H+ + FMNH2 ⇌ H2O + FMN + Acetaldehyde + Nitrite | cytosol | 1.13.12.16 | amic:Ami3637_09295 or fhw:RN87_06115 | -
ammonium-hydroxide:NADP+ oxidoreductase | Nitrite + 3 NADH + 4 H+ → NH4OH + H2O + 3 NAD | cytosol | 1.7.1.4 | pasa:BAOM_0512 or ddh:Desde_2608 | -

Subsystem: Nitrogen metabolism